Arginine biosynthesis - Lachnoanaerobaculum umeaense
KEGG pathway lua00220
Organism: Lachnoanaerobaculum umeaense (Prokaryotes > Bacteria > Clostridia > Lachnoanaerobaculum)
Genes are placed on KEGG's reference pathway by orthology. The organism may not use every step.
Class: Metabolism > Amino acid metabolism

## Ornithine biosynthesis, glutamate => ornithine (module M00028, complete in this genome)
1. L-Glutamate => N-Acetyl-L-glutamate. Acetyl-CoA + L-Glutamate <=> CoA + N-Acetyl-L-glutamate (R00259, EC 2.3.1.1). Catalysed by glutamate N-acetyltransferase / amino-acid N-acetyltransferase: argJ (D4A81_01525); N-acetylglutamate synthase: D4A81_01520.
2. N-Acetyl-L-glutamate => N-Acetyl-L-glutamate 5-phosphate. ATP + N-Acetyl-L-glutamate <=> ADP + N-Acetyl-L-glutamate 5-phosphate (R02649, EC 2.7.2.8). Catalysed by acetylglutamate kinase: argB (D4A81_01530).
3. N-Acetyl-L-glutamate 5-phosphate => N-Acetyl-L-glutamate 5-semialdehyde. N-Acetyl-L-glutamate 5-semialdehyde + Orthophosphate + NADP+ <=> N-Acetyl-L-glutamate 5-phosphate + NADPH + H+ (R03443, EC 1.2.1.38). Catalysed by N-acetyl-gamma-glutamyl-phosphate reductase: D4A81_01515.
4. N-Acetyl-L-glutamate 5-semialdehyde => N-Acetylornithine. N-Acetylornithine + 2-Oxoglutarate <=> N-Acetyl-L-glutamate 5-semialdehyde + L-Glutamate (R02283, EC 2.6.1.11). Catalysed by acetylornithine/N-succinyldiaminopimelate aminotransferase: D4A81_01535.
5. N-Acetylornithine <=> L-Ornithine. N-Acetylornithine + L-Glutamate <=> L-Ornithine + N-Acetyl-L-glutamate (R02282, EC 2.3.1.35). Catalysed by glutamate N-acetyltransferase / amino-acid N-acetyltransferase: argJ.

## Arginine biosynthesis, ornithine => arginine (module M00844, complete in this genome)
1. Carbamoyl phosphate + L-Ornithine => L-Citrulline. Carbamoyl phosphate + L-Ornithine <=> Orthophosphate + L-Citrulline (R01398, EC 2.1.3.3). Catalysed by ornithine carbamoyltransferase: argF (D4A81_08640).
2. L-Citrulline + L-Aspartate => N-(L-Arginino)succinate. ATP + L-Citrulline + L-Aspartate <=> AMP + Diphosphate + N-(L-Arginino)succinate (R01954, EC 6.3.4.5). Catalysed by argininosuccinate synthase: D4A81_07940.
3. N-(L-Arginino)succinate => L-Arginine + Fumarate. N-(L-Arginino)succinate <=> Fumarate + L-Arginine (R01086, EC 4.3.2.1). Catalysed by argininosuccinate lyase: argH (D4A81_05785).

## Ornithine-ammonia cycle (module M00978, partly present)
1. Ammonia => L-Glutamine. ATP + L-Glutamate + Ammonia <=> ADP + Orthophosphate + L-Glutamine (R00253, EC 6.3.1.2). Catalysed by glutamine synthetase: glnA (D4A81_01540), D4A81_07975.
2. L-Glutamine => Carbamoyl phosphate. 2 ATP + L-Glutamine + HCO3- + H2O <=> 2 ADP + Orthophosphate + L-Glutamate + Carbamoyl phosphate (R00575, EC 6.3.5.5). Catalysed by carbamoyl-phosphate synthase large subunit: D4A81_01445; carbamoyl-phosphate synthase small subunit: D4A81_00430.
3. Carbamoyl phosphate => L-Citrulline. Reaction R01398 (argF), as in step 1 of module M00844.
4. L-Citrulline => N-(L-Arginino)succinate. Reaction R01954 (D4A81_07940), as in step 2 of module M00844.
5. N-(L-Arginino)succinate => L-Arginine. Reaction R01086 (argH), as in step 3 of module M00844.
6. L-Arginine => CO2 + Ammonia. Reaction R13308. No gene is listed for this step.

## Further reactions
- Ammonia <=> Carbamoyl phosphate. ATP + Ammonia + HCO3- <=> ADP + Carbamoyl phosphate + H2O (R00150, EC 2.7.2.2). Catalysed by carbamate kinase: D4A81_10805, arcC (D4A81_11215).
- L-Glutamate <=> Ammonia. L-Glutamate + NADP+ + H2O <=> 2-Oxoglutarate + Ammonia + NADPH + H+ (R00248, EC 1.4.1.4). Catalysed by glutamate dehydrogenase (NADP+): D4A81_02740.
- L-Glutamine => Ammonia. L-Glutamine + H2O <=> L-Glutamate + Ammonia (R00256, EC 6.3.5.5). Catalysed by carbamoyl-phosphate synthase large subunit: D4A81_01445; carbamoyl-phosphate synthase small subunit: D4A81_00430.
- 2-Oxoglutarate => L-Glutamate. L-Aspartate + 2-Oxoglutarate <=> Oxaloacetate + L-Glutamate (R00355, EC 2.6.1.1). Catalysed by aspartate aminotransferase: D4A81_05795.

## Modules complete in this genome
- Ornithine biosynthesis, glutamate => ornithine (M00028)
- Arginine biosynthesis, ornithine => arginine (M00844)
